# Carbon fixation in photosynthetic organisms - Crassaminicella profunda
KEGG pathway cprf00710
Organism: Crassaminicella profunda (Prokaryotes > Bacteria > Clostridia > Crassaminicella)
Derived from the reference map by orthology, which does not show that the pathway is active here.
Class: Metabolism > Energy metabolism

[Reductive pentose phosphate cycle (Calvin cycle) (module M00165, partly present)]
1) CO2 + D-Ribulose 1,5-bisphosphate => 3-Phospho-D-glycerate. Reaction R00024. No gene is listed for this step.
2) 3-Phospho-D-glycerate => 3-Phospho-D-glyceroyl phosphate. ATP + 3-Phospho-D-glycerate <=> ADP + 3-Phospho-D-glyceroyl phosphate (R01512, EC 2.7.2.3). Catalysed by phosphoglycerate kinase: K7H06_10565.
3) 3-Phospho-D-glyceroyl phosphate => D-Glyceraldehyde 3-phosphate. D-Glyceraldehyde 3-phosphate + Orthophosphate + NAD+ <=> 3-Phospho-D-glyceroyl phosphate + NADH + H+ (R01061, EC 1.2.1.12). Catalysed by glyceraldehyde 3-phosphate dehydrogenase (phosphorylating): gap (K7H06_10570), gap (K7H06_11840).
4) D-Glyceraldehyde 3-phosphate <=> Glycerone phosphate (R01015, EC 5.3.1.1). Catalysed by triosephosphate isomerase (TIM): tpiA (K7H06_10560).
5) D-Glyceraldehyde 3-phosphate + Glycerone phosphate => D-Fructose 1,6-bisphosphate. D-Fructose 1,6-bisphosphate <=> Glycerone phosphate + D-Glyceraldehyde 3-phosphate (R01068, EC 4.1.2.13). Catalysed by fructose-bisphosphate aldolase, class II: K7H06_01035, K7H06_01070, K7H06_01995, K7H06_02090, K7H06_03310, fba (K7H06_11350).
6) D-Fructose 1,6-bisphosphate => D-Fructose 6-phosphate. D-Fructose 1,6-bisphosphate + H2O <=> D-Fructose 6-phosphate + Orthophosphate (R00762, EC 3.1.3.11). Catalysed by fructose-1,6-bisphosphatase II: glpX (K7H06_00160), glpX (K7H06_00165).
7) D-Fructose 6-phosphate + D-Glyceraldehyde 3-phosphate <=> D-Erythrose 4-phosphate + D-Xylulose 5-phosphate (R01067, EC 2.2.1.1). Catalysed by transketolase: K7H06_01810, K7H06_01815.
8) D-Erythrose 4-phosphate + Glycerone phosphate => Sedoheptulose 1,7-bisphosphate. Sedoheptulose 1,7-bisphosphate <=> Glycerone phosphate + D-Erythrose 4-phosphate (R01829, EC 4.1.2.13). Catalysed by fructose-bisphosphate aldolase, class II: K7H06_01035, K7H06_01070, K7H06_01995, K7H06_02090, K7H06_03310, fba.
9) From the product of step 7: D-Erythrose 4-phosphate + D-Fructose 6-phosphate => Sedoheptulose 7-phosphate + D-Glyceraldehyde 3-phosphate. Sedoheptulose 7-phosphate + D-Glyceraldehyde 3-phosphate <=> D-Erythrose 4-phosphate + D-Fructose 6-phosphate (R08575, EC 2.2.1.2). Catalysed by transaldolase: fsa (K7H06_00155).
10) From the product of step 8: Sedoheptulose 1,7-bisphosphate => Sedoheptulose 7-phosphate. Reaction R01845. No gene is listed for this step.
11) Sedoheptulose 7-phosphate + D-Glyceraldehyde 3-phosphate <=> D-Ribose 5-phosphate + D-Xylulose 5-phosphate (R01641, EC 2.2.1.1). Catalysed by transketolase: K7H06_01810, K7H06_01815.
12) D-Ribose 5-phosphate <=> D-Ribulose 5-phosphate (R01056, EC 5.3.1.6). Catalysed by ribose 5-phosphate isomerase B: rpiB (K7H06_00215).
13) From the product of step 11: D-Xylulose 5-phosphate => D-Ribulose 5-phosphate. D-Ribulose 5-phosphate <=> D-Xylulose 5-phosphate (R01529, EC 5.1.3.1). Catalysed by ribulose-phosphate 3-epimerase: rpe (K7H06_09440).
14) D-Ribulose 5-phosphate => D-Ribulose 1,5-bisphosphate. Reaction R01523. No gene is listed for this step.

[Further reactions]
- Pyruvate => Phosphoenolpyruvate. ATP + Pyruvate + Orthophosphate <=> AMP + Phosphoenolpyruvate + Diphosphate (R00206, EC 2.7.9.1). Catalysed by pyruvate, orthophosphate dikinase: ppdK (K7H06_06490).
